Fatty acid biosynthesis - Caldibacillus thermoamylovorans
KEGG pathway bthv00061
Organism: Caldibacillus thermoamylovorans (Prokaryotes > Bacteria > Bacilli > Caldibacillus)
Projected from a reference pathway through KEGG orthologs, so not all of it need apply to this organism.
Class: Metabolism > Lipid metabolism

## Fatty acid biosynthesis, elongation (module M00083, complete in this genome)
1. Acetyl-[acyl-carrier protein] + Malonyl-[acyl-carrier protein] => Acetoacetyl-[acp]. Acetyl-[acyl-carrier protein] + Malonyl-[acyl-carrier protein] <=> Acetoacetyl-[acp] + CO2 + Acyl-carrier protein (R04355, EC 2.3.1.179). Catalysed by 3-oxoacyl-[acyl-carrier-protein] synthase II: fabF (CQJ30_06605).
2. Acetoacetyl-[acp] <=> (3R)-3-Hydroxybutanoyl-[acyl-carrier protein]. (3R)-3-Hydroxybutanoyl-[acyl-carrier protein] + NADP+ <=> Acetoacetyl-[acp] + NADPH + H+ (R04533, EC 1.1.1.100). Catalysed by 3-oxoacyl-[acyl-carrier protein] reductase: CQJ30_14000, CQJ30_09345, fabG (CQJ30_16500), CQJ30_01880, fabG (CQJ30_08590), CQJ30_08090.
3. (3R)-3-Hydroxybutanoyl-[acyl-carrier protein] <=> But-2-enoyl-[acyl-carrier protein]. (3R)-3-Hydroxybutanoyl-[acyl-carrier protein] <=> But-2-enoyl-[acyl-carrier protein] + H2O (R04428, EC 4.2.1.59). Catalysed by 3-hydroxyacyl-[acyl-carrier-protein] dehydratase: fabZ (CQJ30_17925).
4. But-2-enoyl-[acyl-carrier protein] <=> Butyryl-[acp]. Butyryl-[acp] + NAD+ <=> But-2-enoyl-[acyl-carrier protein] + NADH + H+ (R04429, EC 1.3.1.9). Catalysed by enoyl-[acyl-carrier protein] reductase I: CQJ30_06690. Alternatively: Butyryl-[acp] + NADP+ <=> But-2-enoyl-[acyl-carrier protein] + NADPH + H+ (R04430, EC 1.3.1.10, 1.3.1.104). Catalysed by enoyl-[acyl-carrier protein] reductase I: CQJ30_06690; enoyl-[acyl-carrier protein] reductase III: CQJ30_05400.
5. Butyryl-[acp] + Malonyl-[acyl-carrier protein] => 3-Oxohexanoyl-[acp]. Butyryl-[acp] + Malonyl-[acyl-carrier protein] <=> 3-Oxohexanoyl-[acp] + CO2 + Acyl-carrier protein (R04952, EC 2.3.1.179). Catalysed by 3-oxoacyl-[acyl-carrier-protein] synthase II: fabF.
6. 3-Oxohexanoyl-[acp] <=> (3R)-3-Hydroxyhexanoyl-[acyl-carrier protein]. (3R)-3-Hydroxyhexanoyl-[acyl-carrier protein] + NADP+ <=> 3-Oxohexanoyl-[acp] + NADPH + H+ (R04953, EC 1.1.1.100). Catalysed by 3-oxoacyl-[acyl-carrier protein] reductase: CQJ30_14000, CQJ30_09345, fabG, CQJ30_01880, CQJ30_08090.
7. (3R)-3-Hydroxyhexanoyl-[acyl-carrier protein] <=> trans-Hex-2-enoyl-[acp]. (3R)-3-Hydroxyhexanoyl-[acyl-carrier protein] <=> trans-Hex-2-enoyl-[acp] + H2O (R04954, EC 4.2.1.59). Catalysed by 3-hydroxyacyl-[acyl-carrier-protein] dehydratase: fabZ.
8. trans-Hex-2-enoyl-[acp] <=> Hexanoyl-[acp]. Hexanoyl-[acp] + NAD+ <=> trans-Hex-2-enoyl-[acp] + NADH + H+ (R04955, EC 1.3.1.9). Catalysed by enoyl-[acyl-carrier protein] reductase I: CQJ30_06690. Alternatively: Hexanoyl-[acp] + NADP+ <=> trans-Hex-2-enoyl-[acp] + NADPH + H+ (R04956, EC 1.3.1.10, 1.3.1.104). Catalysed by enoyl-[acyl-carrier protein] reductase I: CQJ30_06690; enoyl-[acyl-carrier protein] reductase III: CQJ30_05400.
9. Hexanoyl-[acp] + Malonyl-[acyl-carrier protein] => 3-Oxooctanoyl-[acp]. Hexanoyl-[acp] + Malonyl-[acyl-carrier protein] <=> 3-Oxooctanoyl-[acp] + CO2 + Acyl-carrier protein (R04957, EC 2.3.1.179). Catalysed by 3-oxoacyl-[acyl-carrier-protein] synthase II: fabF.
10. 3-Oxooctanoyl-[acp] <=> (3R)-3-Hydroxyoctanoyl-[acyl-carrier protein]. (3R)-3-Hydroxyoctanoyl-[acyl-carrier protein] + NADP+ <=> 3-Oxooctanoyl-[acp] + NADPH + H+ (R04536, EC 1.1.1.100). Catalysed by 3-oxoacyl-[acyl-carrier protein] reductase: CQJ30_14000, CQJ30_09345, fabG, CQJ30_01880, CQJ30_08090.
11. (3R)-3-Hydroxyoctanoyl-[acyl-carrier protein] <=> trans-Oct-2-enoyl-[acp]. (3R)-3-Hydroxyoctanoyl-[acyl-carrier protein] <=> trans-Oct-2-enoyl-[acp] + H2O (R04537, EC 4.2.1.59). Catalysed by 3-hydroxyacyl-[acyl-carrier-protein] dehydratase: fabZ.
12. trans-Oct-2-enoyl-[acp] <=> Octanoyl-[acp]. Octanoyl-[acp] + NAD+ <=> trans-Oct-2-enoyl-[acp] + NADH + H+ (R04958, EC 1.3.1.9). Catalysed by enoyl-[acyl-carrier protein] reductase I: CQJ30_06690. Alternatively: Octanoyl-[acp] + NADP+ <=> trans-Oct-2-enoyl-[acp] + NADPH + H+ (R04959, EC 1.3.1.10, 1.3.1.104). Catalysed by enoyl-[acyl-carrier protein] reductase I: CQJ30_06690; enoyl-[acyl-carrier protein] reductase III: CQJ30_05400.
13. Octanoyl-[acp] + Malonyl-[acyl-carrier protein] => 3-Oxodecanoyl-[acp]. Octanoyl-[acp] + Malonyl-[acyl-carrier protein] <=> 3-Oxodecanoyl-[acp] + CO2 + Acyl-carrier protein (R04960, EC 2.3.1.179). Catalysed by 3-oxoacyl-[acyl-carrier-protein] synthase II: fabF.
14. 3-Oxodecanoyl-[acp] <=> (3R)-3-Hydroxydecanoyl-[acyl-carrier protein]. (3R)-3-Hydroxydecanoyl-[acyl-carrier protein] + NADP+ <=> 3-Oxodecanoyl-[acp] + NADPH (R04534, EC 1.1.1.100). Catalysed by 3-oxoacyl-[acyl-carrier protein] reductase: CQJ30_14000, CQJ30_09345, fabG, CQJ30_01880, CQJ30_08090.
15. (3R)-3-Hydroxydecanoyl-[acyl-carrier protein] <=> trans-Dec-2-enoyl-[acp]. (3R)-3-Hydroxydecanoyl-[acyl-carrier protein] <=> trans-Dec-2-enoyl-[acp] + H2O (R04535, EC 4.2.1.59). Catalysed by 3-hydroxyacyl-[acyl-carrier-protein] dehydratase: fabZ.
16. trans-Dec-2-enoyl-[acp] <=> Decanoyl-[acp]. Decanoyl-[acp] + NAD+ <=> trans-Dec-2-enoyl-[acp] + NADH + H+ (R04961, EC 1.3.1.9). Catalysed by enoyl-[acyl-carrier protein] reductase I: CQJ30_06690. Alternatively: Decanoyl-[acp] + NADP+ <=> trans-Dec-2-enoyl-[acp] + NADPH + H+ (R04962, EC 1.3.1.10, 1.3.1.104). Catalysed by enoyl-[acyl-carrier protein] reductase I: CQJ30_06690; enoyl-[acyl-carrier protein] reductase III: CQJ30_05400.
17. Decanoyl-[acp] + Malonyl-[acyl-carrier protein] => 3-Oxododecanoyl-[acp]. Decanoyl-[acp] + Malonyl-[acyl-carrier protein] <=> 3-Oxododecanoyl-[acp] + CO2 + Acyl-carrier protein (R04963, EC 2.3.1.179). Catalysed by 3-oxoacyl-[acyl-carrier-protein] synthase II: fabF.
18. 3-Oxododecanoyl-[acp] <=> (3R)-3-Hydroxydodecanoyl-[acyl-carrier protein]. (3R)-3-Hydroxydodecanoyl-[acyl-carrier protein] + NADP+ <=> 3-Oxododecanoyl-[acp] + NADPH + H+ (R04964, EC 1.1.1.100). Catalysed by 3-oxoacyl-[acyl-carrier protein] reductase: CQJ30_14000, CQJ30_09345, fabG, CQJ30_01880, CQJ30_08090.
19. (3R)-3-Hydroxydodecanoyl-[acyl-carrier protein] <=> trans-Dodec-2-enoyl-[acp]. (3R)-3-Hydroxydodecanoyl-[acyl-carrier protein] <=> trans-Dodec-2-enoyl-[acp] + H2O (R04965, EC 4.2.1.59). Catalysed by 3-hydroxyacyl-[acyl-carrier-protein] dehydratase: fabZ.
20. trans-Dodec-2-enoyl-[acp] <=> Dodecanoyl-[acyl-carrier protein]. Dodecanoyl-[acyl-carrier protein] + NAD+ <=> trans-Dodec-2-enoyl-[acp] + NADH + H+ (R04724, EC 1.3.1.9). Catalysed by enoyl-[acyl-carrier protein] reductase I: CQJ30_06690. Alternatively: Dodecanoyl-[acyl-carrier protein] + NADP+ <=> trans-Dodec-2-enoyl-[acp] + NADPH + H+ (R04725, EC 1.3.1.10, 1.3.1.104). Catalysed by enoyl-[acyl-carrier protein] reductase I: CQJ30_06690; enoyl-[acyl-carrier protein] reductase III: CQJ30_05400.
21. Dodecanoyl-[acyl-carrier protein] + Malonyl-[acyl-carrier protein] => 3-Oxotetradecanoyl-[acp]. Dodecanoyl-[acyl-carrier protein] + Malonyl-[acyl-carrier protein] <=> 3-Oxotetradecanoyl-[acp] + CO2 + Acyl-carrier protein (R04726, EC 2.3.1.179). Catalysed by 3-oxoacyl-[acyl-carrier-protein] synthase II: fabF.
22. 3-Oxotetradecanoyl-[acp] <=> (3R)-3-Hydroxytetradecanoyl-[acyl-carrier protein]. (3R)-3-Hydroxytetradecanoyl-[acyl-carrier protein] + NADP+ <=> 3-Oxotetradecanoyl-[acp] + NADPH + H+ (R04566, EC 1.1.1.100). Catalysed by 3-oxoacyl-[acyl-carrier protein] reductase: CQJ30_14000, CQJ30_09345, fabG, CQJ30_01880, CQJ30_08090.
23. (3R)-3-Hydroxytetradecanoyl-[acyl-carrier protein] <=> trans-Tetradec-2-enoyl-[acp]. (3R)-3-Hydroxytetradecanoyl-[acyl-carrier protein] <=> trans-Tetradec-2-enoyl-[acp] + H2O (R04568, EC 4.2.1.59). Catalysed by 3-hydroxyacyl-[acyl-carrier-protein] dehydratase: fabZ.
24. trans-Tetradec-2-enoyl-[acp] <=> Tetradecanoyl-[acp]. Tetradecanoyl-[acp] + NAD+ <=> trans-Tetradec-2-enoyl-[acp] + NADH + H+ (R04966, EC 1.3.1.9). Catalysed by enoyl-[acyl-carrier protein] reductase I: CQJ30_06690. Alternatively: Tetradecanoyl-[acp] + NADP+ <=> trans-Tetradec-2-enoyl-[acp] + NADPH + H+ (R04967, EC 1.3.1.10, 1.3.1.104). Catalysed by enoyl-[acyl-carrier protein] reductase I: CQJ30_06690; enoyl-[acyl-carrier protein] reductase III: CQJ30_05400.
25. Tetradecanoyl-[acp] + Malonyl-[acyl-carrier protein] => 3-Oxohexadecanoyl-[acp]. Tetradecanoyl-[acp] + Malonyl-[acyl-carrier protein] <=> 3-Oxohexadecanoyl-[acp] + CO2 + Acyl-carrier protein (R04968, EC 2.3.1.179). Catalysed by 3-oxoacyl-[acyl-carrier-protein] synthase II: fabF.
26. 3-Oxohexadecanoyl-[acp] <=> (3R)-3-Hydroxypalmitoyl-[acyl-carrier protein]. (3R)-3-Hydroxypalmitoyl-[acyl-carrier protein] + NADP+ <=> 3-Oxohexadecanoyl-[acp] + NADPH + H+ (R04543, EC 1.1.1.100). Catalysed by 3-oxoacyl-[acyl-carrier protein] reductase: CQJ30_14000, CQJ30_09345, fabG, CQJ30_01880, CQJ30_08090.
27. (3R)-3-Hydroxypalmitoyl-[acyl-carrier protein] <=> trans-Hexadec-2-enoyl-[acp]. (3R)-3-Hydroxypalmitoyl-[acyl-carrier protein] <=> trans-Hexadec-2-enoyl-[acp] + H2O (R04544, EC 4.2.1.59). Catalysed by 3-hydroxyacyl-[acyl-carrier-protein] dehydratase: fabZ.
28. trans-Hexadec-2-enoyl-[acp] <=> Hexadecanoyl-[acp]. Hexadecanoyl-[acp] + NAD+ <=> trans-Hexadec-2-enoyl-[acp] + NADH + H+ (R04969, EC 1.3.1.9). Catalysed by enoyl-[acyl-carrier protein] reductase I: CQJ30_06690. Alternatively: Hexadecanoyl-[acp] + NADP+ <=> trans-Hexadec-2-enoyl-[acp] + NADPH + H+ (R04970, EC 1.3.1.10, 1.3.1.104). Catalysed by enoyl-[acyl-carrier protein] reductase I: CQJ30_06690; enoyl-[acyl-carrier protein] reductase III: CQJ30_05400.

## Fatty acid biosynthesis, initiation (module M00082, complete in this genome)
1. Acetyl-CoA <=> Malonyl-CoA. ATP + Acetyl-CoA + HCO3- <=> ADP + Orthophosphate + Malonyl-CoA (R00742, EC 6.4.1.2). Catalysed by acetyl-CoA carboxylase, biotin carboxylase subunit: accC (CQJ30_12035), CQJ30_18635; acetyl-CoA carboxylase carboxyl transferase subunit alpha: CQJ30_13555; acetyl-CoA carboxylase carboxyl transferase subunit beta: CQJ30_13560; acetyl-CoA carboxylase biotin carboxyl carrier protein: accB (CQJ30_12040), CQJ30_18630.
2. Malonyl-CoA => Malonyl-[acyl-carrier protein]. Malonyl-CoA + Acyl-carrier protein <=> CoA + Malonyl-[acyl-carrier protein] (R01626, EC 2.3.1.39). Catalysed by [acyl-carrier-protein] S-malonyltransferase: fabD (CQJ30_08085).
3. From the substrate of step 1: Acetyl-CoA => Acetyl-[acyl-carrier protein]. Reaction R01624. No gene is listed for this step.
4. Acetyl-[acyl-carrier protein] + Malonyl-[acyl-carrier protein] => Acetoacetyl-[acp]. Reaction R04355 (fabF), as in step 1 of module M00083.
* Alternative to steps 3-4: Acetyl-CoA + Malonyl-[acyl-carrier protein] => Acetoacetyl-[acp]. Acetyl-CoA + Malonyl-[acyl-carrier protein] <=> Acetoacetyl-[acp] + CoA + CO2 (R10707, EC 2.3.1.180). Catalysed by 3-oxoacyl-[acyl-carrier-protein] synthase III: CQJ30_06600.

## Further reactions
* Hexadecanoic acid => Palmitoyl-CoA. ATP + Hexadecanoic acid + CoA <=> AMP + Palmitoyl-CoA + Diphosphate (R01280, EC 6.2.1.3). Catalysed by long-chain-fatty-acid---CoA ligase: CQJ30_09015, CQJ30_09020, CQJ30_13340, CQJ30_09325.
* Acyl-[acyl-carrier protein] + Malonyl-[acyl-carrier protein] => 3-Oxoacyl-[acyl-carrier protein]. Acyl-[acyl-carrier protein] + Malonyl-[acyl-carrier protein] <=> 3-Oxoacyl-[acyl-carrier protein] + CO2 + Acyl-carrier protein (R02768, EC 2.3.1.179). Catalysed by 3-oxoacyl-[acyl-carrier-protein] synthase II: fabF.
* 3-Oxoacyl-[acyl-carrier protein] <=> (3R)-3-Hydroxyacyl-[acyl-carrier protein]. (3R)-3-Hydroxyacyl-[acyl-carrier protein] + NADP+ <=> 3-Oxoacyl-[acyl-carrier protein] + NADPH + H+ (R02767, EC 1.1.1.100). Catalysed by 3-oxoacyl-[acyl-carrier protein] reductase: CQJ30_14000, CQJ30_09345, fabG, CQJ30_01880, CQJ30_08090.
* (3R)-3-Hydroxyacyl-[acyl-carrier protein] <=> trans-2,3-Dehydroacyl-[acyl-carrier protein]. (3R)-3-Hydroxyacyl-[acyl-carrier protein] <=> trans-2,3-Dehydroacyl-[acyl-carrier protein] + H2O (R10208, EC 4.2.1.59). Catalysed by 3-hydroxyacyl-[acyl-carrier-protein] dehydratase: fabZ.
* trans-2,3-Dehydroacyl-[acyl-carrier protein] <=> Acyl-[acyl-carrier protein]. Acyl-[acyl-carrier protein] + NAD+ <=> trans-2,3-Dehydroacyl-[acyl-carrier protein] + NADH + H+ (R01403, EC 1.3.1.9). Catalysed by enoyl-[acyl-carrier protein] reductase I: CQJ30_06690.
* trans-2,3-Dehydroacyl-[acyl-carrier protein] <=> Acyl-[acyl-carrier protein]. Acyl-[acyl-carrier protein] + NADP+ <=> trans-2,3-Dehydroacyl-[acyl-carrier protein] + NADPH + H+ (R01404, EC 1.3.1.10, 1.3.1.104). Catalysed by enoyl-[acyl-carrier protein] reductase I: CQJ30_06690; enoyl-[acyl-carrier protein] reductase III: CQJ30_05400.
* Hexadecanoyl-[acp] + Malonyl-[acyl-carrier protein] => 3-Oxostearoyl-[acp]. Hexadecanoyl-[acp] + Malonyl-[acyl-carrier protein] <=> 3-Oxostearoyl-[acp] + Acyl-carrier protein + CO2 (R07762, EC 2.3.1.179). Catalysed by 3-oxoacyl-[acyl-carrier-protein] synthase II: fabF.
* 3-Oxostearoyl-[acp] <=> (3R)-3-Hydroxyoctadecanoyl-[acyl-carrier protein]. 3-Oxostearoyl-[acp] + NADPH + H+ <=> (3R)-3-Hydroxyoctadecanoyl-[acyl-carrier protein] + NADP+ (R07763, EC 1.1.1.100). Catalysed by 3-oxoacyl-[acyl-carrier protein] reductase: CQJ30_14000, CQJ30_09345, fabG, CQJ30_01880, CQJ30_08090.
* (3R)-3-Hydroxyoctadecanoyl-[acyl-carrier protein] <=> (2E)-Octadecenoyl-[acp]. (3R)-3-Hydroxyoctadecanoyl-[acyl-carrier protein] <=> (2E)-Octadecenoyl-[acp] + H2O (R07764, EC 2.3.1.-, 4.2.1.-). Catalysed by 3-hydroxyacyl-[acyl-carrier-protein] dehydratase: fabZ.
* (2E)-Octadecenoyl-[acp] <=> Octadecanoyl-[acyl-carrier protein]. (2E)-Octadecenoyl-[acp] + NADH + H+ <=> Octadecanoyl-[acyl-carrier protein] + NAD+ (R07765, EC 1.3.1.9). Catalysed by enoyl-[acyl-carrier protein] reductase I: CQJ30_06690.
* Long-chain fatty acid => Long-chain acyl-CoA. ATP + Long-chain fatty acid + CoA <=> AMP + Diphosphate + Long-chain acyl-CoA (R00390, EC 6.2.1.3). Catalysed by long-chain-fatty-acid---CoA ligase: CQJ30_09015, CQJ30_09020, CQJ30_13340, CQJ30_09325.

## Other genes on the map
* CQJ30_08095: acyl carrier protein [K02078]

## Modules complete in this genome
* beta-Oxidation, acyl-CoA synthesis (M00086)
* Fatty acid biosynthesis, initiation (M00082)
* Fatty acid biosynthesis, elongation (M00083)
